Gut microbiome atlas model msp_1186: Benzoate degradation
Organism: [Corallococcus] sp. CAG:1435 (metagenomic species pangenome msp_1186)
7 reactions.
The model file names no subsystems; reactions are grouped by the subsystem or pathway that their identifiers have in BiGG, VMH, KEGG or MetaCyc, so a group may be only a fragment of its pathway.

1. 4-hydroxybenzoate,NADH:oxygen oxidoreductase (3-hydroxylating), EC 1.14.13.2, 1.14.13.33
   NADPH + O2 + H+ + 4-Hydroxybenzoate => H2O + NADP + Protocatechuate  (cytosol)

2. Protocatechuate:oxygen 3,4-oxidoreductase (decyclizing), EC 1.13.11.3
   O2 + Protocatechuate => 2 H+ + 3-Carboxy-cis,cis-muconate  (cytosol)

3. 2-Carboxy-2,5-dihydro-5-oxofuran-2-acetate lyase (decyclizing), EC 5.5.1.2
   4-Carboxymuconolactone <=> H+ + 3-Carboxy-cis,cis-muconate  (cytosol)

4. (S)-3-Hydroxybutanoyl-CoA:NADP+ oxidoreductase, EC 1.1.1.157
   NADPH + H+ + Acetoacetyl-CoA => NADP + (S)-3-Hydroxybutyryl-CoA  (cytosol)

5. 4-Carboxymuconolactone carboxy-lyase, EC 4.1.1.44
   H+ + 4-Carboxymuconolactone <=> CO2 + 3-oxoadipate-enol-lactone  (cytosol)

6. 4-Carboxymethylbut-3-en-4-olide enol-lactonohydrolase, EC 3.1.1.24
   H2O + 3-oxoadipate-enol-lactone => H+ + 3-Oxoadipate  (cytosol)

7. Succinyl-CoA:3-oxoadipate CoA-transferase, EC 2.8.3.6
   Succinyl-CoA + 3-Oxoadipate <=> Succinate + 3-Oxoadipyl-CoA  (cytosol)